Pathway: Nitrogen metabolism - Klebsiella africana
KEGG pathway kar00910
Organism: Klebsiella africana (Prokaryotes > Bacteria > Enterobacteria > Klebsiella)
Derived from the reference map by orthology, which does not show that the pathway is active here.
Class: Metabolism > Energy metabolism

The biological process of the nitrogen cycle is a complex interplay among different microorganisms catalyzing different reactions, where nitrogen is found in various oxidation states ranging from +5 in nitrate to -3 in ammonia. The core nitrogen cycle involves four reduction pathways and two oxidation pathways. Nitrogen fixation is the process of reducing atmospheric molecular nitrogen to ammonia, a biologically useful reduced form incorporated into amino acids and other vital compounds. The ability of fixing atmospheric nitrogen by the nitrogenase enzyme complex is present in restricted prokaryotes (diazotrophs). The other reduction pathways are assimilatory nitrate reduction and dissimilatory nitrate reduction both for conversion to ammonia, and denitrification. Denitrification is a respiration in which nitrate or nitrite is reduced as a terminal electron acceptor under low oxygen or anoxic conditions, producing gaseous nitrogen compounds (N2, NO and N2O) to the atmosphere. The two oxidation pathways are nitrification and anaerobic ammonium oxidation (anammox). Nitrification is the oxidation of ammonia (NH3) with oxygen into nitrite followed by the oxidation of nitrite into nitrate. The first step is performed by ammonia-oxidizing microorganisms (e.g., Nitrosomonas and Nitrosococcus) and the second step by nitrite-oxidizing microorganisms (e.g., Nitrobacter). Anammox is a biochemical process of oxidizing ammonium (NH4+) into dinitrogen gas (N2) using nitrite as an electron acceptor. It occurs in the anammoxosome, a membrane bound compartment inside the cytoplasm, of anammox bacteria (e.g., Planctomycetes).

## Assimilatory nitrate reduction, nitrate => ammonia (module M00531, complete in this genome)
1. Nitrate <=> Nitrite. Nitrite + Acceptor + H2O <=> Nitrate + Reduced acceptor (R00798, EC 1.7.99.-). Catalysed by nitrate reductase / nitrite oxidoreductase, alpha subunit: LGL98_09850, LGL98_11600; nitrate reductase / nitrite oxidoreductase, beta subunit: narH (LGL98_09855), narH (LGL98_11595); nitrate reductase gamma subunit: narI (LGL98_09865), narI (LGL98_11585).
2. Nitrite => Ammonia. Ammonia + 3 NAD+ + 2 H2O <=> Nitrite + 3 NADH + 3 H+ (R00787, EC 1.7.1.15, 1.7.1.4). Catalysed by nitrite reductase [NAD(P)H]: nirB (LGL98_09820); nitrite reductase (NADH) large subunit: nirB (LGL98_01855); nitrite reductase (NADH) small subunit: nirD (LGL98_01850). Alternatively: Ammonia + 3 NADP+ + 2 H2O <=> Nitrite + 3 NADPH + 3 H+ (R00789, EC 1.7.1.4). Catalysed by nitrite reductase [NAD(P)H]: nirB.

## Further reactions
* Nitrate => Nitrite. Nitrate + Hydroquinone <=> Nitrite + Quinone + H2O (R09497, EC 1.7.5.1). Catalysed by nitrate reductase / nitrite oxidoreductase, alpha subunit: LGL98_09850, LGL98_11600; nitrate reductase / nitrite oxidoreductase, beta subunit: narH; nitrate reductase gamma subunit: narI.
* Ammonia => L-Glutamine. ATP + L-Glutamate + Ammonia <=> ADP + Orthophosphate + L-Glutamine (R00253, EC 6.3.1.2). Catalysed by glutamine synthetase: glnA (LGL98_24830).
* L-Glutamate <=> Ammonia. L-Glutamate + NAD+ + H2O <=> 2-Oxoglutarate + Ammonia + NADH + H+ (R00243, EC 1.4.1.3). Catalysed by glutamate dehydrogenase (NAD(P)+): LGL98_13845.
* L-Glutamate <=> Ammonia. L-Glutamate + NADP+ + H2O <=> 2-Oxoglutarate + Ammonia + NADPH + H+ (R00248, EC 1.4.1.13, 1.4.1.3, 1.4.1.4). Catalysed by glutamate dehydrogenase (NAD(P)+): LGL98_13845; glutamate dehydrogenase (NADP+): gdhA (LGL98_14945); glutamate synthase (NADPH) large chain: gltB (LGL98_02520); glutamate synthase (NADPH) small chain: gltD (LGL98_02515).
* L-Glutamine => L-Glutamate. 2 L-Glutamate + NADP+ <=> L-Glutamine + 2-Oxoglutarate + NADPH + H+ (R00114, EC 1.4.1.13). Catalysed by glutamate synthase (NADPH) large chain: gltB; glutamate synthase (NADPH) small chain: gltD.
* CO2 => HCO3-. HCO3- + H+ <=> CO2 + H2O (R10092, EC 4.2.1.1). Catalysed by carbonic anhydrase: LGL98_10885, can (LGL98_20760).
* Hydroxylamine => Ammonia. Ammonia + NAD+ + H2O <=> Hydroxylamine + NADH + H+ (R00143, EC 1.7.99.1). Catalysed by hydroxylamine reductase: hcp (LGL98_16740).
* 2-Nitropropane => Nitrite. Ethylnitronate + Oxygen + Reduced FMN <=> Acetaldehyde + Nitrite + FMN + H2O (R00025, EC 1.13.12.16). Catalysed by nitronate monooxygenase: LGL98_12935.

## Other genes on the map
* LGL98_09845: NarK family nitrate/nitrite MFS transporter [K02575]
* LGL98_11605: NarK family nitrate/nitrite MFS transporter [K02575]
* LGL98_09805: ABC transporter substrate-binding protein [K15576]
* ntrB (LGL98_09810): nitrate ABC transporter permease [K15577]
* LGL98_09815: ABC transporter ATP-binding protein [K15578; EC 7.3.2.4]

## Modules complete in this genome
* Assimilatory nitrate reduction, nitrate => ammonia (M00531)
* Dissimilatory nitrate reduction, nitrate => ammonia (M00530)
